Organism: Syntrophotalea acetylenica. Proteins placed by automatic annotation (unreviewed entries).

Sub-pathway: L-seryl-tRNA(Sec) from L-serine and tRNA(Sec)
Step 1 of 1: serine--tRNA ligase (EC 6.1.1.11). Genes: serS (A7E75_05455, A0A1L3GF00)
  tRNA(Ser) + L-serine + ATP = L-seryl-tRNA(Ser) + AMP + diphosphate + H(+) [RHEA:12292]
  tRNA(Sec) + L-serine + ATP = L-seryl-tRNA(Sec) + AMP + diphosphate + H(+) [RHEA:42580]

Sub-pathway: selenocysteinyl-tRNA(Sec) from L-seryl-tRNA(Sec) (bacterial route)
Step 1 of 1: L-seryl-tRNA(Sec) selenium transferase (EC 2.9.1.1). Genes: selA (A7E75_00430, A0A1L3GCI4)
  L-seryl-tRNA(Sec) + selenophosphate + H(+) = L-selenocysteinyl-tRNA(Sec) + phosphate [RHEA:22728]

Pathway: selenocysteinyl-tRNA(Sec) biosynthesis (aminoacyl-trna biosynthesis) in Syntrophotalea acetylenica.
